Biosynthesis of vancomycin group antibiotics - Yimella sp. cx-51
KEGG pathway yim01055
Organism: Yimella sp. cx-51 (Prokaryotes > Bacteria > Actinomycetota > Yimella)
Projected from a reference pathway through KEGG orthologs, so not all of it need apply to this organism.
Class: Metabolism > Metabolism of terpenoids and polyketides

Reactions
  dTDP-glucose => dTDP-4-oxo-6-deoxy-D-glucose. dTDP-glucose <=> dTDP-4-oxo-6-deoxy-D-glucose + H2O (R06513, EC 4.2.1.46). Catalysed by dTDP-glucose 4,6-dehydratase: rfbB (J5M86_11930).
  (S)-4-Hydroxymandelate => 4-Hydroxyphenylglyoxylate. (S)-4-Hydroxymandelate + Oxygen <=> 4-Hydroxyphenylglyoxylate + Hydrogen peroxide (R06633, EC 1.1.3.46). Catalysed by 4-hydroxymandelate oxidase: J5M86_08715.
